One subsystem of AGORA2 Lactobacillus gasseri ERR2221406, a genome-scale metabolic model of Lactobacillus gasseri ERR2221406, version 2.01: 6 reactions.
Reactions are grouped by the subsystem they have in other AGORA2 strains.

1. Ferrochelatase, Cytosol
   Fe2+ + Protoporphyrin → 2 proton + Protoheme  (cytoplasm)

2. glutamate-1-semialdehyde aminotransferase, EC 5.4.3.8
   L-Glutamate 1-semialdehyde ⇌ 5-Amino-4-oxopentanoate  (cytoplasm)

3. Porphobilinogen Synthase, EC 4.2.1.24
   2 5-Amino-4-oxopentanoate → 2 Water + proton + Porphobilinogen  (cytoplasm)

4. Hydroxymethylbilane Synthase, EC 2.5.1.61, 4.3.1.8
   Water + 4 Porphobilinogen → Hydroxymethylbilane + 4 Ammonium  (cytoplasm)

5. Uroporphyrinogen-Iii Synthase, EC 4.2.1.75
   Hydroxymethylbilane → Water + Uroporphyrinogen III  (cytoplasm)

6. Uroporphyrinogen Decarboxylase (Uroporphyrinogen Iii), EC 4.1.1.37
   4 proton + Uroporphyrinogen III → 4 Carbon dioxide + Coproporphyrinogen III  (cytoplasm)

Subsystem: Heme synthesis